Glycolysis in Kaistella chaponensis

Class: Carbohydrate degradation. Proteins placed by automatic annotation (unreviewed entries).

Sub-pathway: D-glyceraldehyde 3-phosphate and glycerone phosphate from D-glucose
Step 2 of 4: glucose-6-phosphate isomerase (EC 5.3.1.9). Genes: pgi (SAMN05421789_104105, A0A1N7L0A2)
  alpha-D-glucose 6-phosphate = beta-D-fructose 6-phosphate [RHEA:11816]
Step 3 of 4: 6-phosphofructokinase (EC 2.7.1.11). Genes: pfkA (SAMN05421789_11218, A0A1N7N5H3)
  beta-D-fructose 6-phosphate + ATP = beta-D-fructose 1,6-bisphosphate + ADP + H(+) [RHEA:16109]
Step 4 of 4: fructose-bisphosphate aldolase (EC 4.1.2.13). Genes: SAMN05421789_10561 (A0A1N7LF91)
  beta-D-fructose 1,6-bisphosphate = D-glyceraldehyde 3-phosphate + dihydroxyacetone phosphate [RHEA:14729]

Sub-pathway: D-glyceraldehyde 3-phosphate from glycerone phosphate
Step 1 of 1: triose-phosphate isomerase (EC 5.3.1.1). Genes: tpiA (SAMN05421789_10336, A0A1N7K5U9)
  D-glyceraldehyde 3-phosphate = dihydroxyacetone phosphate [RHEA:18585]

Sub-pathway: pyruvate from D-glyceraldehyde 3-phosphate
Step 2 of 5: phosphoglycerate kinase (EC 2.7.2.3). Genes: pgk (SAMN05421789_105154, A0A1N7LJN6)
  (2R)-3-phosphoglycerate + ATP = (2R)-3-phospho-glyceroyl phosphate + ADP [RHEA:14801]
Step 3 of 5: phosphoglycerate mutase (2,3-diphosphoglycerate-dependent) (EC 5.4.2.11); phosphoglycerate mutase (2,3-diphosphoglycerate-independent) (EC 5.4.2.12). Genes: gpmI (SAMN05421789_103183, A0A1N7KGJ7)
  (2R)-2-phosphoglycerate = (2R)-3-phosphoglycerate [RHEA:15901]
Step 4 of 5: phosphopyruvate hydratase (EC 4.2.1.11). Genes: eno (SAMN05421789_102125, A0A1N7JIX2)
  (2R)-2-phosphoglycerate = phosphoenolpyruvate + H2O [RHEA:10164]
Step 5 of 5: pyruvate kinase (EC 2.7.1.40). Genes: SAMN05421789_10110 (A0A1N7J2R5)
  pyruvate + ATP = phosphoenolpyruvate + ADP + H(+) [RHEA:18157]
